A KEGG organism pathway
Organism: Mycolicibacillus koreensis (Prokaryotes > Bacteria > Actinomycetota > Mycolicibacillus)
Projected from a reference pathway through KEGG orthologs, so not all of it need apply to this organism.

[Reaction sequence 1]
1) Sulfate <=> Adenylyl sulfate. ATP + Sulfate <=> Diphosphate + Adenylyl sulfate (R00529, EC 2.7.7.4). Catalysed by bifunctional enzyme CysN/CysC: cysNC (MKOR_01300); sulfate adenylyltransferase subunit 2: cysD (MKOR_01290).
2) Adenylyl sulfate => 3'-Phosphoadenylyl sulfate. ATP + Adenylyl sulfate <=> ADP + 3'-Phosphoadenylyl sulfate (R00509, EC 2.7.1.25). Catalysed by bifunctional enzyme CysN/CysC: cysNC.
3) 3'-Phosphoadenylyl sulfate => Sulfite. Thioredoxin + 3'-Phosphoadenylyl sulfate <=> Thioredoxin disulfide + Sulfite + Adenosine 3',5'-bisphosphate (R02021, EC 1.8.4.8). Catalysed by phosphoadenosine phosphosulfate reductase: cysH (MKOR_03650).
4) Sulfite <=> Hydrogen sulfide. Hydrogen sulfide + 3 NADP+ + 3 H2O <=> Sulfite + 3 NADPH + 3 H+ (R00858, EC 1.8.1.2). Catalysed by sulfite reductase (NADPH) flavoprotein alpha-component: MKOR_04120. Alternatively: Hydrogen sulfide + 6 Oxidized ferredoxin + 3 H2O <=> Sulfite + 6 Reduced ferredoxin + 6 H+ (R00859, EC 1.8.7.1). Catalysed by sulfite reductase (ferredoxin): MKOR_03660.

[Further reactions]
- Thiosulfate => Tetrathionate. 2 Thiosulfate + Decylubiquinone <=> Tetrathionate + Decylubiquinol (R07177, EC 1.8.5.2). Catalysed by thiosulfate dehydrogenase (quinone): MKOR_23880.
- 3'-Phosphoadenylyl sulfate => Adenylyl sulfate. 3'-Phosphoadenylyl sulfate + H2O <=> Adenylyl sulfate + Orthophosphate (R00508, EC 3.1.3.7). Catalysed by 3'(2'), 5'-bisphosphate nucleotidase: cysQ (MKOR_06380); bifunctional oligoribonuclease and PAP phosphatase NrnA: MKOR_16180.
- O-Succinyl-L-homoserine + Hydrogen sulfide => Succinate + L-Homocysteine. O-Succinyl-L-homoserine + Hydrogen sulfide <=> L-Homocysteine + Succinate (R01288, EC 2.5.1.48, 2.5.1.-). Catalysed by cystathionine gamma-synthase: MKOR_17310, metB (MKOR_40190); O-succinylhomoserine sulfhydrylase: metZ (MKOR_27000).
- Hydrogen sulfide => Polysulfide. n Hydrogen sulfide + n Quinone <=> Polysulfide + n Hydroquinone (R10152, EC 1.8.5.4). Catalysed by sulfide:quinone oxidoreductase: MKOR_02140.
- Thiosulfate => Sulfite. Thiosulfate + Cyanide ion <=> Sulfite + Thiocyanate (R01931, EC 2.8.1.1). Catalysed by thiosulfate/3-mercaptopyruvate sulfurtransferase: sseB (MKOR_02130), sseA (MKOR_20610), MKOR_37450.
- L-Homoserine => O-Succinyl-L-homoserine. Succinyl-CoA + L-Homoserine <=> CoA + O-Succinyl-L-homoserine (R01777, EC 2.3.1.46). Catalysed by homoserine O-acetyltransferase/O-succinyltransferase: metX (MKOR_21300).
- Alkanesulfonate => Sulfite. Alkanesulfonate + Reduced FMN + Oxygen <=> Aldehyde + FMN + Sulfite + H2O (R07210, EC 1.14.14.5). Catalysed by FMN reductase: MKOR_37410.
- Methanesulfonic acid => Sulfite. Methanesulfonic acid + Reduced FMN + Oxygen <=> FMN + Sulfite + H2O + Formaldehyde (R10206, EC 1.14.14.34, 1.14.14.5). Catalysed by FMN reductase: MKOR_37410.

[Other genes on the map]
- subI (MKOR_03600): sulfate ABC transporter substrate-binding protein [K23163]
- cysT (MKOR_03610): sulfate ABC transporter permease subunit CysT [K02046]
- cysW (MKOR_03620): sulfate ABC transporter permease CysW [K02047]
- cysA (MKOR_03630): sulfate/thiosulfate import ATP-binding protein CysA [K02045; EC 7.3.2.3]

The pathway described above: Sulfur metabolism - Mycolicibacillus koreensis
KEGG pathway mkr00920
Class: Metabolism > Energy metabolism

[Modules complete in this genome]
- Assimilatory sulfate reduction, sulfate => H2S (M00176)
